Pathway: Glycine, serine and threonine metabolism - Novosphingobium pentaromativorans
KEGG pathway npn00260
Organism: Novosphingobium pentaromativorans (Prokaryotes > Bacteria > Alphaproteobacteria > Novosphingobium)
Derived from the reference map by orthology, which does not show that the pathway is active here.
Class: Metabolism > Amino acid metabolism

Threonine biosynthesis, aspartate => homoserine => threonine (module M00018, complete in this genome):
1. L-Aspartate => 4-Phospho-L-aspartate. ATP + L-Aspartate <=> ADP + 4-Phospho-L-aspartate (R00480, EC 2.7.2.4). Catalysed by aspartate kinase: JI59_09545, JI59_13585.
2. 4-Phospho-L-aspartate => L-Aspartate 4-semialdehyde. L-Aspartate 4-semialdehyde + Orthophosphate + NADP+ <=> 4-Phospho-L-aspartate + NADPH + H+ (R02291, EC 1.2.1.11). Catalysed by aspartate-semialdehyde dehydrogenase: JI59_18895.
3. L-Aspartate 4-semialdehyde <=> L-Homoserine. L-Homoserine + NAD+ <=> L-Aspartate 4-semialdehyde + NADH + H+ (R01773, EC 1.1.1.3). Catalysed by homoserine dehydrogenase: JI59_10470. Alternatively: L-Homoserine + NADP+ <=> L-Aspartate 4-semialdehyde + NADPH + H+ (R01775, EC 1.1.1.3). Catalysed by homoserine dehydrogenase: JI59_10470.
4. L-Homoserine => O-Phospho-L-homoserine. ATP + L-Homoserine <=> ADP + O-Phospho-L-homoserine (R01771, EC 2.7.1.39). Catalysed by homoserine kinase type II: JI59_16905.
5. O-Phospho-L-homoserine => L-Threonine. O-Phospho-L-homoserine + H2O <=> L-Threonine + Orthophosphate (R01466, EC 4.2.3.1). Catalysed by threonine synthase: JI59_09420.

Ectoine biosynthesis, aspartate => ectoine (module M00033, complete in this genome):
1. L-Aspartate => 4-Phospho-L-aspartate. Reaction R00480 (JI59_09545, JI59_13585), as in step 1 of module M00018.
2. 4-Phospho-L-aspartate => L-Aspartate 4-semialdehyde. Reaction R02291 (JI59_18895), as in step 2 of module M00018.
3. L-Aspartate 4-semialdehyde => L-2,4-Diaminobutanoate. L-Glutamate + L-Aspartate 4-semialdehyde <=> 2-Oxoglutarate + L-2,4-Diaminobutanoate (R06977, EC 2.6.1.76). Catalysed by diaminobutyrate-2-oxoglutarate transaminase: JI59_09560.
4. L-2,4-Diaminobutanoate => N(gamma)-Acetyldiaminobutyrate. L-2,4-Diaminobutanoate + Acetyl-CoA <=> N(gamma)-Acetyldiaminobutyrate + CoA (R06978, EC 2.3.1.178). Catalysed by L-2,4-diaminobutyric acid acetyltransferase: JI59_09565.
5. N(gamma)-Acetyldiaminobutyrate => Ectoine. N(gamma)-Acetyldiaminobutyrate <=> H2O + Ectoine (R06979, EC 4.2.1.108). Catalysed by L-ectoine synthase: JI59_09555.

Serine biosynthesis, glycerate-3P => serine (module M00020, complete in this genome):
1. 3-Phospho-D-glycerate <=> 3-Phosphonooxypyruvate. 3-Phospho-D-glycerate + NAD+ <=> 3-Phosphonooxypyruvate + NADH + H+ (R01513, EC 1.1.1.95). Catalysed by D-3-phosphoglycerate dehydrogenase / 2-oxoglutarate reductase: JI59_17055.
2. 3-Phosphonooxypyruvate <=> O-Phospho-L-serine. O-Phospho-L-serine + 2-Oxoglutarate <=> 3-Phosphonooxypyruvate + L-Glutamate (R04173, EC 2.6.1.52). Catalysed by phosphoserine aminotransferase: JI59_17045.
3. O-Phospho-L-serine => L-Serine. O-Phospho-L-serine + H2O <=> L-Serine + Orthophosphate (R00582, EC 3.1.3.3). Catalysed by phosphoserine phosphatase: JI59_00535.

Glycine cleavage system (module M00621, partly present):
1. Glycine + Lipoylprotein <=> [Protein]-S8-aminomethyldihydrolipoyllysine + CO2 (R03425, EC 1.4.4.2). Catalysed by glycine cleavage system P protein (glycine dehydrogenase) subunit 1: JI59_02615; glycine cleavage system P protein (glycine dehydrogenase) subunit 2: JI59_02620.
2. [Protein]-S8-aminomethyldihydrolipoyllysine + Tetrahydrofolate => Dihydrolipoylprotein + 5,10-Methylenetetrahydrofolate + Ammonia. Reaction R04125. No gene is listed for this step.
3. Dihydrolipoylprotein => Lipoylprotein. Dihydrolipoylprotein + NAD+ <=> Lipoylprotein + NADH + H+ (R03815, EC 1.8.1.4). Catalysed by dihydrolipoyl dehydrogenase: JI59_15535, JI59_03665.
4. From the substrate of step 2: Glycine + Tetrahydrofolate => Ammonia + 5,10-Methylenetetrahydrofolate. Glycine + Tetrahydrofolate + NAD+ <=> 5,10-Methylenetetrahydrofolate + Ammonia + CO2 + NADH + H+ (R01221, EC 1.4.1.27). Catalysed by glycine cleavage system P protein (glycine dehydrogenase) subunit 1: JI59_02615; glycine cleavage system P protein (glycine dehydrogenase) subunit 2: JI59_02620; dihydrolipoyl dehydrogenase: JI59_15535, JI59_03665; glycine cleavage system H protein: JI59_02610.

Further reactions:
* Glycine <=> L-Serine. 5,10-Methylenetetrahydrofolate + Glycine + H2O <=> Tetrahydrofolate + L-Serine (R00945, EC 2.1.2.1). Catalysed by glycine hydroxymethyltransferase: glyA (JI59_00620).
* L-Serine => Pyruvate. L-Serine <=> Pyruvate + Ammonia (R00220, EC 4.3.1.17, 4.3.1.19). Catalysed by L-serine dehydratase: JI59_09590; threonine dehydratase: JI59_01575, JI59_09105.
* Betaine aldehyde => Betaine. Betaine aldehyde + NAD+ + H2O <=> Betaine + NADH + 2 H+ (R02565, EC 1.2.1.8). Catalysed by betaine-aldehyde dehydrogenase: JI59_04170, JI59_00990.
* Betaine aldehyde => Betaine. Betaine aldehyde + NADP+ + H2O <=> Betaine + NADPH + 2 H+ (R02566, EC 1.2.1.8). Catalysed by betaine-aldehyde dehydrogenase: JI59_04170, JI59_00990.
* Ectoine => 5-Hydroxyectoine. Ectoine + 2-Oxoglutarate + Oxygen <=> 5-Hydroxyectoine + Succinate + CO2 (R08050, EC 1.14.11.55). Catalysed by ectoine hydroxylase: JI59_09550.
* L-Threonine <=> Glycine. L-Threonine <=> Glycine + Acetaldehyde (R00751, EC 4.1.2.48). Catalysed by threonine aldolase: JI59_10950.
* Glycine => 5-Aminolevulinate. Succinyl-CoA + Glycine <=> 5-Aminolevulinate + CoA + CO2 (R00830, EC 2.3.1.37). Catalysed by 5-aminolevulinate synthase: JI59_01610.
* Glycine <=> L-Allothreonine. L-Allothreonine <=> Glycine + Acetaldehyde (R06171, EC 4.1.2.48). Catalysed by threonine aldolase: JI59_10950.
* L-Threonine => 2-Oxobutanoate. L-Threonine <=> 2-Oxobutanoate + Ammonia (R00996, EC 4.3.1.19). Catalysed by threonine dehydratase: JI59_01575, JI59_09105.
* L-Serine => Phosphatidylserine. CDP-diacylglycerol + L-Serine <=> CMP + Phosphatidylserine (R01800, EC 2.7.8.8). Catalysed by CDP-diacylglycerol---serine O-phosphatidyltransferase: JI59_05650.
* L-Serine => L-Tryptophan. L-Serine + Indoleglycerol phosphate <=> L-Tryptophan + D-Glyceraldehyde 3-phosphate + H2O (R02722, EC 4.2.1.20). Catalysed by tryptophan synthase alpha chain: trpA (JI59_01440); tryptophan synthase beta chain: JI59_01445.
* D-Glycerate <=> Hydroxypyruvate. D-Glycerate + NAD+ <=> Hydroxypyruvate + NADH + H+ (R01388, EC 1.1.1.81). Catalysed by glyoxylate/hydroxypyruvate reductase: JI59_22600.
* D-Glycerate <=> Hydroxypyruvate. D-Glycerate + NADP+ <=> Hydroxypyruvate + NADPH + H+ (R01392, EC 1.1.1.79, 1.1.1.81). Catalysed by glyoxylate/hydroxypyruvate reductase: JI59_22600.
* D-Glycerate => 3-Phospho-D-glycerate. ATP + D-Glycerate <=> ADP + 3-Phospho-D-glycerate (R01514, EC 2.7.1.31). Catalysed by D-glycerate 3-kinase: JI59_00725.
* 2-Phospho-D-glycerate <=> 3-Phospho-D-glycerate (R01518, EC 5.4.2.11). Catalysed by 2,3-bisphosphoglycerate-dependent phosphoglycerate mutase: gpmA (JI59_11230).

Modules complete in this genome:
* Serine biosynthesis, glycerate-3P => serine (M00020)
* Ectoine biosynthesis, aspartate => ectoine (M00033)
* Threonine biosynthesis, aspartate => homoserine => threonine (M00018)
